Galactose metabolism in Fischerella major NIES-592

Class: Carbohydrate metabolism. Proteins placed by automatic annotation (unreviewed entries).

Member: UDP-glucose 4-epimerase (EC 5.1.3.2). Genes: NIES592_10770 (A0A1U7H0U9)
  UDP-alpha-D-glucose = UDP-alpha-D-galactose [RHEA:22168]
